L-cysteine biosynthesis in Halomonas korlensis

Class: Amino-acid biosynthesis. Proteins placed by automatic annotation (unreviewed entries).

Sub-pathway: L-cysteine from L-serine
Step 2 of 2: cysteine synthase (EC 2.5.1.47). Genes: SAMN04487955_11724 (A0A1I7KBA2)
  O-acetyl-L-serine + hydrogen sulfide = L-cysteine + acetate [RHEA:14829]
